Methane metabolism in uncultured Gardnerella sp.
Subsystem of 293424.17 (emmamglass/bacterialvaginosis_interactions), a genome-scale metabolic model of uncultured Gardnerella sp.. It holds 3 reactions and 3 genes.
The model file names no subsystems; reactions are grouped by the subsystem or pathway that their identifiers have in BiGG, VMH, KEGG or MetaCyc, so a group may be only a fragment of its pathway.
Identifiers like gva:HMPREF0424_0114 are KEGG genes, often of other species, which seem to stand in for this genome's matching genes.

1. Fructose-Bisphosphate Aldolase, Putative (rxn31335_c), EC 4.1.2.13
   Glycerone-phosphate + Glyceraldehyde3-phosphate <-> D-fructose-1,6-bisphosphate  (cytosol)
   Genes: gva:HMPREF0424_0114

2. 5,10-methylenetetrahydromethanopterin:glycine hydroxymethyltransferase (rxn15964_c), EC 2.1.2.-, 2.1.2.1
   H4MPT + L-Serine <-> 5,10-Methylenetetrahydromethanopterin + H2O + Glycine  (cytosol)
   Genes: emt:CPZ25_004365

3. carbon-monoxide,water:ferredoxin oxidoreductase (rxn33380_c), EC 1.2.7.4
   Reducedferredoxin + CO2 + 3 H+ <-> CO + Oxidizedferredoxin + H2O  (cytosol)
   Genes: cthm:CFE_0172

Genes: gva:HMPREF0424_0114, emt:CPZ25_004365, cthm:CFE_0172